L-tryptophan degradation via kynurenine pathway in Corallococcus aberystwythensis

Class: Amino-acid degradation. Proteins placed by automatic annotation (unreviewed entries).

Sub-pathway: L-kynurenine from L-tryptophan
Step 1 of 2: tryptophan 2,3-dioxygenase (EC 1.13.11.11). Genes: kynA (D7W81_31825, A0A3A8PLC5)
  L-tryptophan + O2 = N-formyl-L-kynurenine [RHEA:24536]
